One subsystem of EMBL GEMs Alkaliphilus metalliredigens QYMF, a genome-scale metabolic model of Alkaliphilus metalliredigens QYMF: 3 reactions and 6 genes.
The model file names no subsystems; reactions are grouped by the subsystem or pathway that their identifiers have in BiGG, VMH, KEGG or MetaCyc, so a group may be only a fragment of its pathway.

- Dihydroxyacetone phosphate → Methylglyoxal + Phosphate in the cytosol. Methylglyoxal synthase (EC 4.2.3.3), encoded by WP_012063429.1 or WP_012065738.1 (can also be spontaneous).
- Reduced glutathione + Methylglyoxal → (R)-S-Lactoylglutathione in the cytosol. Lactoylglutathione lyase (EC 4.4.1.5), encoded by WP_012065649.1 or WP_012065678.1.
- H2O + (R)-S-Lactoylglutathione → Reduced glutathione + H+ + D-Lactate in the cytosol. Hydroxyacylglutathione hydrolase (EC 3.1.2.6), encoded by WP_011971672.1 or WP_012063484.1.

Genes: WP_011971672.1, WP_012063484.1, WP_012065649.1, WP_012065678.1, WP_012063429.1, WP_012065738.1

Subsystem: Methylglyoxal Metabolism